Oxidative phosphorylation in Shimia abyssi

Class: Energy metabolism. Proteins placed by automatic annotation (unreviewed entries).

Member: cytochrome-c oxidase (EC 7.1.1.9). Genes: CLV88_101675 (A0A2P8FKK2)
  4 Fe(II)-[cytochrome c] + O2 + 8 H(+)(in) = 4 Fe(III)-[cytochrome c] + 2 H2O + 4 H(+)(out) [RHEA:11436]
Other members. Genes: CLV88_101672 (A0A2P8FKK0)
